Organism: Cordyceps fumosorosea ARSEF 2679. Proteins placed by automatic annotation (unreviewed entries).

Sub-pathway: dUMP from dCTP (dUTP route)
Step 2 of 2: dUTP diphosphatase (EC 3.6.1.23). Genes: ISF_00374 (A0A168E7R8)
  dUTP + H2O = dUMP + diphosphate + H(+) [RHEA:10248]

Pathway: dUMP biosynthesis (pyrimidine metabolism) in Cordyceps fumosorosea ARSEF 2679.
